Nucleotide excision repair - Mucilaginibacter gotjawali
KEGG pathway mgot03420
Organism: Mucilaginibacter gotjawali (Prokaryotes > Bacteria > Bacteroidota > Mucilaginibacter)
Projected from a reference pathway through KEGG orthologs, so not all of it need apply to this organism.
Class: Genetic Information Processing > Replication and repair

Nucleotide excision repair (NER) is a mechanism to recognize and repair bulky DNA damage caused by compounds, environmental carcinogens, and exposure to UV-light. In humans hereditary defects in the NER pathway are linked to at least three diseases: xeroderma pigmentosum (XP), Cockayne syndrome (CS), and trichothiodystrophy (TTD). The repair of damaged DNA involves at least 30 polypeptides within two different sub-pathways of NER known as transcription-coupled repair (TCR-NER) and global genome repair (GGR-NER). TCR refers to the expedited repair of lesions located in the actively transcribed strand of genes by RNA polymerase II (RNAP II). In GGR-NER the first step of damage recognition involves XPC-hHR23B complex together with XPE complex (in prokaryotes, uvrAB complex). The following steps of GGR-NER and TCR-NER are similar.

[Genes]
uvrA_1 (MgSA37_00231): UvrABC system protein A [K03701]
uvrB (MgSA37_04377): UvrABC system protein B [K03702]
pcrA_2 (MgSA37_04463): ATP-dependent DNA helicase PcrA [K03657; EC 5.6.2.4]
pcrA_1 (MgSA37_03339): ATP-dependent DNA helicase PcrA [K03657; EC 5.6.2.4]
ligA (MgSA37_04207): DNA ligase [K01972; EC 6.5.1.2]

[Related pathways]
RNA polymerase
